Organism: Oropetium thomaeum
Source: MapMan bin assignment (PLAZA 5.0)

Genes assigned to this bin (1):
- Ot_Chr3_gn34034

MapMan bin: RNA processing > organelle machinery > RNA modification > rRNA methylation > rRNA methyltransferase (CMAL)
Identifier: 16.11.3.2.1
Parent bin: RNA processing > organelle machinery > RNA modification > rRNA methylation
